# Nucleotide excision repair - Bradyrhizobium arachidis
KEGG pathway barh03420
Organism: Bradyrhizobium arachidis (Prokaryotes > Bacteria > Alphaproteobacteria > Bradyrhizobium)
Projected from a reference pathway through KEGG orthologs, so not all of it need apply to this organism.
Class: Genetic Information Processing > Replication and repair

[Genes]
* WN72_37730: NAD-dependent DNA ligase LigA [K01972; EC 6.5.1.2]
* WN72_03685: DNA polymerase I [K02335; EC 2.7.7.7]
* WN72_30295: ATP-dependent helicase [K03657; EC 5.6.2.4]
* WN72_37490: AAA family ATPase [K03657; EC 5.6.2.4]
* WN72_26470: excinuclease ABC subunit A [K03701]
* uvrA (WN72_36120): excinuclease ABC subunit A [K03701]
* uvrA (WN72_36870): excinuclease ABC subunit A [K03701]
* WN72_42265: excinuclease ABC subunit B [K03702]
* WN72_42500: excinuclease ABC subunit C [K03703]
* mfd (WN72_26150): transcription-repair coupling factor [K03723; EC 5.6.2.4]
* WN72_26275: transcription-repair coupling factor [K03723; EC 5.6.2.4]
